Organism: Rattus norvegicus (translated from human by orthology)

Regulation collected from pathway and interaction resources:
- Signalling regulators without a cited paper, each inhibits [this gene product]: Kif22 [Wang]
- A0A0G2JSI8 regulates transcription of [this gene product] [HTRIdb; PMID 20610535]
- Phosphorylation at Ser123 by Prkaca [PhosphoSite]
- Phosphorylation at Ser210 by Camk1 [PhosphoSite]
- Binding partners, no direction known: [this gene product] [HINT, HuRI; PMID 34580980]

Target: Ppm1h
Identifier: Q5M821
Protein name: Protein phosphatase 1H